# Flagellar assembly - Caproicibacterium amylolyticum
KEGG pathway caml02040
Organism: Caproicibacterium amylolyticum (Prokaryotes > Bacteria > Clostridia > Caproicibacterium)
Genes are placed on KEGG's reference pathway by orthology. The organism may not use every step.
Class: Cellular Processes > Cell motility

Genes
  fliE (H6X83_08550): flagellar hook-basal body complex protein FliE [K02408]
  fliF (H6X83_08545): flagellar M-ring protein FliF [K02409]
  fliG (H6X83_08540): flagellar motor switch protein FliG [K02410]
  H6X83_08535: hypothetical protein [K02411]
  fliI (H6X83_08530): flagellar protein export ATPase FliI [K02412; EC 7.4.2.8]
  fliJ (H6X83_08525): flagellar export protein FliJ [K02413]
  fliM (H6X83_08485): flagellar motor switch protein FliM [K02416]
  fliN (H6X83_08480): flagellar motor switch protein FliN [K02417]
  fliO (H6X83_08470): flagellar biosynthetic protein FliO [K02418]
  fliP (H6X83_08465): flagellar type III secretion system pore protein FliP [K02419]
  fliQ (H6X83_08460): flagellar biosynthesis protein FliQ [K02420]
  fliR (H6X83_08455): flagellar biosynthetic protein FliR [K02421]
  flhA (H6X83_08445): flagellar biosynthesis protein FlhA [K02400]
  flhB (H6X83_08450): flagellar biosynthesis protein FlhB [K02401]
  flgB (H6X83_08620): flagellar basal body rod protein FlgB [K02387]
  flgC (H6X83_08625): flagellar basal body rod protein FlgC [K02388]
  H6X83_08515: hypothetical protein [K02389]
  H6X83_08505: flagellar hook-basal body complex protein [K02390]
  H6X83_08435: flagellar hook-basal body protein [K02391]
  H6X83_08430: flagellar hook basal-body protein [K02392]
  flgK (H6X83_08575): flagellar hook-associated protein FlgK [K02396]
  flgL (H6X83_08580): flagellar hook-associated protein FlgL [K02397]
  H6X83_03365: hypothetical protein [K02406]
  fliD (H6X83_08610): flagellar filament capping protein FliD [K02407]
  H6X83_11105: hypothetical protein [K02407]
  fliS (H6X83_08615): flagellar export chaperone FliS [K02422]
  H6X83_08495: MotA/TolQ/ExbB proton channel family protein [K02556]
  H6X83_09535: MotA/TolQ/ExbB proton channel family protein [K02556]
  H6X83_08490: flagellar motor protein MotB [K02557]
  H6X83_09530: flagellar motor protein MotB [K02557]
  H6X83_08565: flagellar biosynthesis anti-sigma factor FlgM [K02398]
  rpoD (H6X83_08120): RNA polymerase sigma factor RpoD [K03086]
  H6X83_08440: FliA/WhiG family RNA polymerase sigma factor [K02405]
